Organism: Antarctobacter aquimaris. Proteins placed by automatic annotation (unreviewed entries).

Member: molybdopterin synthase (EC 2.8.1.12). Genes: moaE (MAA8898_02194, A0A238KCR3)
  2 [molybdopterin-synthase sulfur-carrier protein]-C-terminal-Gly-aminoethanethioate + cyclic pyranopterin phosphate + H2O = molybdopterin + 2 [molybdopterin-synthase sulfur-carrier protein]-C-terminal Gly-Gly + 2 H(+) [RHEA:26333]
Member: molybdopterin molybdotransferase (EC 2.10.1.1). Genes: moeA_1 (MAA8898_01266, A0A238K4K5), moeA_2 (MAA8898_03934, A0A238L0E0), moeA_3 (MAA8898_04993, A0A238L7H5)
  adenylyl-molybdopterin + molybdate = Mo-molybdopterin + AMP + H(+) [RHEA:35047]
Member: GTP 3',8-cyclase (EC 4.1.99.22). Genes: moaA (MAA8898_00973, A0A238K1A8)
  GTP + AH2 + S-adenosyl-L-methionine = (8S)-3',8-cyclo-7,8-dihydroguanosine 5'-triphosphate + 5'-deoxyadenosine + L-methionine + A + H(+) [RHEA:49576]
Member: cyclic pyranopterin monophosphate synthase (EC 4.6.1.17). Genes: moaC (MAA8898_03933, A0A238L008)
  (8S)-3',8-cyclo-7,8-dihydroguanosine 5'-triphosphate = cyclic pyranopterin phosphate + diphosphate [RHEA:49580]
Other members. Genes: MAA8898_00853 (A0A238K0F5), moaB (MAA8898_01250, A0A238K4B0)

Pathway: molybdopterin biosynthesis (cofactor biosynthesis) in Antarctobacter aquimaris.
